RNA biosynthesis > RNA polymerase II-dependent transcription > transcription elongation > TFIIs transcription elongation factor
Chenopodium quinoa, MapMan bin assignment (MapMan store resource 546)

Identifier: 15.3.5.6
Parent bin: RNA biosynthesis > RNA polymerase II-dependent transcription > transcription elongation

Genes assigned to this bin (2):
- aur62023758-ra
- aur62002430-ra
